EMBL GEMs Xanthomarina gelatinilytica AK20: Purine and Pyrimidine Biosynthesis
Organism: Xanthomarina gelatinilytica AK20
24 reactions and 20 genes.
The model file names no subsystems; reactions are grouped by the subsystem or pathway that their identifiers have in BiGG, VMH, KEGG or MetaCyc, so a group may be only a fragment of its pathway.

1. Aspartate carbamoyltransferase (ASPCT), EC 2.1.3.2
   L-Aspartate + Carbamoyl phosphate → N-Carbamoyl-L-aspartate + H+ + Phosphate  (cytosol)
   Genes: D778_RS13390

2. Dihydroorotase (DHORTS), EC 3.5.2.3
   (S)-Dihydroorotate + H2O ⇌ N-Carbamoyl-L-aspartate + H+  (cytosol)
   Genes: D778_RS07005 or D778_RS12110

3. CTP synthase (glutamine) (CTPS2), EC 6.3.4.2
   ATP + L-Glutamine + H2O + UTP → ADP + CTP + L-Glutamate + 2 H+ + Phosphate  (cytosol)
   Genes: D778_RS05575

4. Dihydoorotic acid dehydrogenase (quinone8) (DHORD2)
   (S)-Dihydroorotate + Ubiquinone-8 → Orotate + Ubiquinol-8  (cytosol)
   Genes: D778_RS09220

5. Orotate phosphoribosyltransferase (ORPT), EC 2.4.2.10
   Orotidine 5'-phosphate + Diphosphate ⇌ Orotate + 5-Phospho-alpha-D-ribose 1-diphosphate  (cytosol)
   Genes: pyrE

6. Glutamine phosphoribosyldiphosphate amidotransferase (GLUPRT), EC 2.4.2.14
   L-Glutamine + H2O + 5-Phospho-alpha-D-ribose 1-diphosphate → L-Glutamate + Diphosphate + 5-Phospho-beta-D-ribosylamine  (cytosol)
   Genes: D778_RS01725

7. Phosphoribosylglycinamide synthase (PRAGSr), EC 6.3.4.13
   ATP + Glycine + 5-Phospho-beta-D-ribosylamine ⇌ ADP + N1-(5-Phospho-D-ribosyl)glycinamide + H+ + Phosphate  (cytosol)
   Genes: purD

8. Phosphoribosylglycinamide formyltransferase (GARFT), EC 2.1.2.2
   10-Formyltetrahydrofolate + N1-(5-Phospho-D-ribosyl)glycinamide ⇌ N2-Formyl-N1-(5-phospho-D-ribosyl)glycinamide + H+ + 5,6,7,8-Tetrahydrofolate  (cytosol)
   Genes: purN

9. Phosphoribosylformylglycinamidine synthase (PRFGS), EC 6.3.5.3
   ATP + N2-Formyl-N1-(5-phospho-D-ribosyl)glycinamide + L-Glutamine + H2O → ADP + 2-(Formamido)-N1-(5-phospho-D-ribosyl)acetamidine + L-Glutamate + H+ + Phosphate  (cytosol)
   Genes: purL

10. Phosphoribosylaminoimidazole synthase (PRAIS), EC 6.3.3.1
   ATP + 2-(Formamido)-N1-(5-phospho-D-ribosyl)acetamidine → ADP + 5-amino-1-(5-phospho-D-ribosyl)imidazole + 2 H+ + Phosphate  (cytosol)
   Genes: purD or D778_RS08630

11. Phosphoribosylaminoimidazolecarboxamide formyltransferase (AICART), EC 2.1.2.3
   10-Formyltetrahydrofolate + 5-Amino-1-(5-Phospho-D-ribosyl)imidazole-4-carboxamide ⇌ 5-Formamido-1-(5-phospho-D-ribosyl)imidazole-4-carboxamide + 5,6,7,8-Tetrahydrofolate  (cytosol)
   Genes: purH

12. IMP cyclohydrolase (IMPC), EC 3.5.4.10
   H2O + IMP ⇌ 5-Formamido-1-(5-phospho-D-ribosyl)imidazole-4-carboxamide  (cytosol)
   Genes: purH

13. Dihydroorotic acid (menaquinone-8) (DHORD5)
   (S)-Dihydroorotate + Menaquinone 8 → Menaquinol 8 + Orotate  (cytosol)
   Genes: D778_RS09220

14. Dihydoorotic acid dehydrogenase  irreversible (DHORDi), EC 1.3.99.11
   (S)-Dihydroorotate + O2 → Hydrogen peroxide + Orotate  (cytosol)
   Genes: D778_RS09220

15. Orotidine-5'-phosphate decarboxylase (OMPDC), EC 4.1.1.23
   H+ + Orotidine 5'-phosphate → CO2 + UMP  (cytosol)
   Genes: pyrF

16. Phosphoribosylaminoimidazolesuccinocarboxamide synthase (PRASCSi), EC 6.3.2.6
   5-amino-1-(5-phospho-D-ribosyl)imidazole-4-carboxylate + L-Aspartate + ATP → (S)-2-[5-Amino-1-(5-phospho-D-ribosyl)imidazole-4-carboxamido]succinate + ADP + H+ + Phosphate  (cytosol)
   Genes: D778_RS12490

17. Adenylosuccinate lyase (ADSL2r), EC 4.3.2.2
   (S)-2-[5-Amino-1-(5-phospho-D-ribosyl)imidazole-4-carboxamido]succinate ⇌ 5-Amino-1-(5-Phospho-D-ribosyl)imidazole-4-carboxamide + Fumarate  (cytosol)
   Genes: purB

18. Adenylsuccinate lyase (ADSL1r), EC 4.3.2.2
   N6-(1,2-Dicarboxyethyl)-AMP ⇌ AMP + Fumarate  (cytosol)
   Genes: purB

19. Adenylosuccinate synthase (ADSS), EC 6.3.4.4
   L-Aspartate + GTP + IMP → N6-(1,2-Dicarboxyethyl)-AMP + GDP + 2 H+ + Phosphate  (cytosol)
   Genes: D778_RS09940

20. Guanylate kinase  GMPdATP (GK2), EC 2.7.4.8
   DATP + GMP ⇌ DADP + GDP  (cytosol)
   Genes: gmk

21. GMP reductase (GMPR), EC 1.7.1.7
   GMP + 2 H+ + NADPH → IMP + NADP+ + Ammonium  (cytosol)
   Genes: D778_RS07620

22. IMP dehydrogenase (IMPD), EC 1.1.1.205
   H2O + IMP + NAD+ → H+ + NADH + Xanthosine 5'-phosphate  (cytosol)
   Genes: guaB

23. GMP synthase (GMPS), EC 6.3.5.2
   ATP + Ammonium + Xanthosine 5'-phosphate → AMP + GMP + 2 H+ + Diphosphate  (cytosol)
   Genes: guaA

24. GMP synthase (GMPS2), EC 6.3.5.2
   ATP + L-Glutamine + H2O + Xanthosine 5'-phosphate → AMP + L-Glutamate + GMP + 2 H+ + Diphosphate  (cytosol)
   Genes: guaA